EMBL GEMs Conexibacter woesei DSM 14684: Fatty acid activation
Organism: Conexibacter woesei DSM 14684
4 reactions and 7 genes.
The model file names no subsystems; reactions are grouped by the subsystem or pathway that their identifiers have in BiGG, VMH, KEGG or MetaCyc, so a group may be only a fragment of its pathway.

- ATP + CoA + Hexadecanoate (n-C16:0) => AMP + Palmitoyl-CoA (n-C16:0CoA) + Diphosphate in the cytosol. Fatty acid  CoA ligase  hexadecanoate (EC 6.2.1.3), encoded by WP_012931730.1 or WP_012932494.1 or WP_012932868.1 or WP_012934145.1 or WP_012934977.1 or WP_012935162.1 or WP_012936395.1.
- ATP + CoA + Hexadecenoate (n-C16:1) => AMP + Hexadecenoyl-CoA (n-C16:1CoA) + Diphosphate in the cytosol. Fatty acid  CoA ligase  hexadecenoate, encoded by WP_012931730.1 or WP_012932494.1 or WP_012934145.1.
- ATP + CoA + Octadecenoate (n-C18:1) => AMP + Octadecenoyl-CoA (n-C18:1CoA) + Diphosphate in the cytosol. Fatty acid  CoA ligase  octadecenoate, encoded by WP_012931730.1 or WP_012932494.1 or WP_012934145.1.
- ATP + CoA + Octanoate (n-C8:0) => AMP + Octanoyl-CoA (n-C8:0CoA) + Diphosphate in the cytosol. Fatty-acid--CoA ligase (octanoate) (EC 6.2.1.3), encoded by WP_012936395.1.